A KEGG organism pathway
Organism: Halorhodospira halophila (Prokaryotes > Bacteria > other Gammaproteobacteria > Halorhodospira)
The steps and any description are KEGG's general ones. This genome's genes are matched to them by orthology.

## Reaction sequence 1
1. Pantothenate => D-4'-Phosphopantothenate. ATP + Pantothenate <=> ADP + D-4'-Phosphopantothenate (R03018, EC 2.7.1.33). Catalysed by type III pantothenate kinase: Hhal_0874.
2. D-4'-Phosphopantothenate => (R)-4'-Phosphopantothenoyl-L-cysteine. CTP + D-4'-Phosphopantothenate + L-Cysteine <=> CMP + Diphosphate + (R)-4'-Phosphopantothenoyl-L-cysteine (R04231, EC 6.3.2.5). Catalysed by phosphopantothenoylcysteine decarboxylase / phosphopantothenate---cysteine ligase: Hhal_2299.
3. (R)-4'-Phosphopantothenoyl-L-cysteine => Pantetheine 4'-phosphate. (R)-4'-Phosphopantothenoyl-L-cysteine <=> Pantetheine 4'-phosphate + CO2 (R03269, EC 4.1.1.36). Catalysed by phosphopantothenoylcysteine decarboxylase / phosphopantothenate---cysteine ligase: Hhal_2299.
4. Pantetheine 4'-phosphate <=> Dephospho-CoA. ATP + Pantetheine 4'-phosphate <=> Diphosphate + Dephospho-CoA (R03035, EC 2.7.7.3). Catalysed by pantetheine-phosphate adenylyltransferase: Hhal_2309.
5. Dephospho-CoA => CoA. ATP + Dephospho-CoA <=> ADP + CoA (R00130, EC 2.7.1.24). Catalysed by dephospho-CoA kinase: Hhal_2023.

## Reaction sequence 2 (genes listed for only part of it)
1. L-Valine <=> 3-Methyl-2-oxobutanoic acid. L-Valine + 2-Oxoglutarate <=> 3-Methyl-2-oxobutanoic acid + L-Glutamate (R01214, EC 2.6.1.42). Catalysed by branched-chain amino acid aminotransferase: Hhal_2349.
2. 3-Methyl-2-oxobutanoic acid => 2-Dehydropantoate. 5,10-Methylenetetrahydrofolate + 3-Methyl-2-oxobutanoic acid + H2O <=> Tetrahydrofolate + 2-Dehydropantoate (R01226, EC 2.1.2.11). Catalysed by 3-methyl-2-oxobutanoate hydroxymethyltransferase: Hhal_0675.
3. 2-Dehydropantoate <=> (R)-Pantoate. Reaction R02472. No gene is listed for this step.
4. New starting compound: L-Aspartate => beta-Alanine. L-Aspartate <=> beta-Alanine + CO2 (R00489, EC 4.1.1.11). Catalysed by aspartate 1-decarboxylase: Hhal_0673.
5. (R)-Pantoate + beta-Alanine => Pantothenate. ATP + (R)-Pantoate + beta-Alanine <=> AMP + Diphosphate + Pantothenate (R02473, EC 6.3.2.1). Catalysed by pantoate--beta-alanine ligase: Hhal_0674.

## Further reactions
  Pantetheine 4'-phosphate <=> Dephospho-CoA. Dephospho-CoA + H2O <=> Pantetheine 4'-phosphate + AMP (R03036, EC 3.6.1.9). Catalysed by nucleoside triphosphate diphosphatase: Hhal_0129.
  CoA + Apo-[acyl-carrier protein] => Acyl-carrier protein + Adenosine 3',5'-bisphosphate. CoA + Apo-[acyl-carrier protein] <=> Adenosine 3',5'-bisphosphate + Acyl-carrier protein (R01625, EC 2.7.8.7). Catalysed by holo-[acyl-carrier protein] synthase: Hhal_0030.
  Pyruvate => (S)-2-Acetolactate. (S)-2-Acetolactate + CO2 <=> 2 Pyruvate (R00226, EC 2.2.1.6). Catalysed by acetolactate synthase I/II/III large subunit: Hhal_1594; acetolactate synthase I/III small subunit: Hhal_0694.
  (S)-2-Acetolactate => (R)-2,3-Dihydroxy-3-methylbutanoate. (R)-2,3-Dihydroxy-3-methylbutanoate + NADP+ <=> (S)-2-Acetolactate + NADPH + H+ (R04439, EC 1.1.1.86). Catalysed by ketol-acid reductoisomerase: Hhal_0693.
  (R)-2,3-Dihydroxy-3-methylbutanoate => 3-Methyl-2-oxobutanoic acid. (R)-2,3-Dihydroxy-3-methylbutanoate <=> 3-Methyl-2-oxobutanoic acid + H2O (R04441, EC 4.2.1.9). Catalysed by dihydroxy-acid dehydratase: Hhal_0179.
  Pantetheine => Pantetheine 4'-phosphate. ATP + Pantetheine <=> ADP + Pantetheine 4'-phosphate (R02971, EC 2.7.1.33). Catalysed by type III pantothenate kinase: Hhal_0874.
  N-((R)-Pantothenoyl)-L-cysteine => (R)-4'-Phosphopantothenoyl-L-cysteine. ATP + N-((R)-Pantothenoyl)-L-cysteine <=> ADP + (R)-4'-Phosphopantothenoyl-L-cysteine (R04391, EC 2.7.1.33). Catalysed by type III pantothenate kinase: Hhal_0874.

This pathway is Pantothenate and CoA biosynthesis - Halorhodospira halophila.
KEGG pathway hha00770
Class: Metabolism > Metabolism of cofactors and vitamins

## Modules complete in this genome
  Valine/isoleucine biosynthesis, pyruvate => valine / 2-oxobutanoate => isoleucine (M00019)
  Coenzyme A biosynthesis, pantothenate => CoA (M00120)
